A KEGG organism pathway
Organism: Cellvibrio japonicus (Prokaryotes > Bacteria > other Gammaproteobacteria > Cellvibrio)
Derived from the reference map by orthology, which does not show that the pathway is active here.

Reaction sequence 1
(1) Phosphoenolpyruvate + D-Erythrose 4-phosphate => 2-Dehydro-3-deoxy-D-arabino-heptonate 7-phosphate. Phosphoenolpyruvate + D-Erythrose 4-phosphate + H2O <=> 2-Dehydro-3-deoxy-D-arabino-heptonate 7-phosphate + Orthophosphate (R01826, EC 2.5.1.54). Catalysed by 3-deoxy-7-phosphoheptulonate synthase: CJA_1740.
(2) 2-Dehydro-3-deoxy-D-arabino-heptonate 7-phosphate => 3-Dehydroquinate. 2-Dehydro-3-deoxy-D-arabino-heptonate 7-phosphate <=> 3-Dehydroquinate + Orthophosphate (R03083, EC 4.2.3.4). Catalysed by 3-dehydroquinate synthase: aroB (CJA_0418).
(3) 3-Dehydroquinate <=> 3-Dehydroshikimate. 3-Dehydroquinate <=> 3-Dehydroshikimate + H2O (R03084, EC 4.2.1.10). Catalysed by 3-dehydroquinate dehydratase II: aroQ (CJA_2739).
(4) 3-Dehydroshikimate <=> Shikimate. Shikimate + NADP+ <=> 3-Dehydroshikimate + NADPH + H+ (R02413, EC 1.1.1.25). Catalysed by shikimate dehydrogenase: aroE (CJA_3588).
(5) Shikimate => Shikimate 3-phosphate. ATP + Shikimate <=> ADP + Shikimate 3-phosphate (R02412, EC 2.7.1.71). Catalysed by shikimate kinase: CJA_0417, CJA_2549.
(6) Shikimate 3-phosphate <=> 5-O-(1-Carboxyvinyl)-3-phosphoshikimate. Phosphoenolpyruvate + Shikimate 3-phosphate <=> Orthophosphate + 5-O-(1-Carboxyvinyl)-3-phosphoshikimate (R03460, EC 2.5.1.19). Catalysed by 3-phosphoshikimate 1-carboxyvinyltransferase: aroA (CJA_0627).
(7) 5-O-(1-Carboxyvinyl)-3-phosphoshikimate => Chorismate. 5-O-(1-Carboxyvinyl)-3-phosphoshikimate <=> Chorismate + Orthophosphate (R01714, EC 4.2.3.5). Catalysed by chorismate synthase: aroC (CJA_1949).

Reaction sequence 2
(1) Chorismate => Anthranilate. Chorismate + Ammonia <=> Anthranilate + Pyruvate + H2O (R00985, EC 4.1.3.27). Catalysed by anthranilate synthase component I: trpE (CJA_2663); anthranilate synthase component II: trpG (CJA_2662). Alternatively: Chorismate + L-Glutamine <=> Anthranilate + Pyruvate + L-Glutamate (R00986, EC 4.1.3.27). Catalysed by anthranilate synthase component I: trpE; anthranilate synthase component II: trpG.
(2) Anthranilate <=> N-(5-Phospho-D-ribosyl)anthranilate. N-(5-Phospho-D-ribosyl)anthranilate + Diphosphate <=> Anthranilate + 5-Phospho-alpha-D-ribose 1-diphosphate (R01073, EC 2.4.2.18). Catalysed by anthranilate phosphoribosyltransferase: trpD (CJA_2661).
(3) N-(5-Phospho-D-ribosyl)anthranilate <=> 1-(2-Carboxyphenylamino)-1-deoxy-D-ribulose 5-phosphate (R03509, EC 5.3.1.24). Catalysed by phosphoribosylanthranilate isomerase: trpF (CJA_1750).
(4) 1-(2-Carboxyphenylamino)-1-deoxy-D-ribulose 5-phosphate <=> Indoleglycerol phosphate. 1-(2-Carboxyphenylamino)-1-deoxy-D-ribulose 5-phosphate <=> Indoleglycerol phosphate + CO2 + H2O (R03508, EC 4.1.1.48). Catalysed by indole-3-glycerol phosphate synthase: trpC (CJA_2660).
(5) Indoleglycerol phosphate <=> L-Tryptophan. L-Serine + Indoleglycerol phosphate <=> L-Tryptophan + D-Glyceraldehyde 3-phosphate + H2O (R02722, EC 4.2.1.20). Catalysed by tryptophan synthase alpha chain: trpA (CJA_1752); tryptophan synthase beta chain: trpB (CJA_1751).

Further reactions
* Chorismate <=> Prephenate (R01715, EC 5.4.99.5). Catalysed by chorismate mutase / prephenate dehydratase: pheA (CJA_2124).
* Prephenate => Phenylpyruvate. Prephenate <=> Phenylpyruvate + H2O + CO2 (R01373, EC 4.2.1.51). Catalysed by chorismate mutase / prephenate dehydratase: pheA.
* Phenylpyruvate <=> L-Phenylalanine. L-Phenylalanine + 2-Oxoglutarate <=> Phenylpyruvate + L-Glutamate (R00694, EC 2.6.1.1, 2.6.1.9). Catalysed by aspartate aminotransferase: maspC (CJA_2895); histidinol-phosphate aminotransferase: hisC (CJA_2901).
* 3-(4-Hydroxyphenyl)pyruvate <=> L-Tyrosine. L-Tyrosine + 2-Oxoglutarate <=> 3-(4-Hydroxyphenyl)pyruvate + L-Glutamate (R00734, EC 2.6.1.1, 2.6.1.9). Catalysed by aspartate aminotransferase: maspC; histidinol-phosphate aminotransferase: hisC.
* L-Arogenate => L-Phenylalanine. L-Arogenate <=> L-Phenylalanine + H2O + CO2 (R00691, EC 4.2.1.51). Catalysed by chorismate mutase / prephenate dehydratase: pheA.
* Chorismate => 3-Hydroxybenzoate. Chorismate <=> 3-Hydroxybenzoate + Pyruvate (R10597, EC 4.1.3.45). Catalysed by chorismate lyase / 3-hydroxybenzoate synthase: fkbO (CJA_0104).
* Indoleglycerol phosphate <=> Indole. Indoleglycerol phosphate <=> Indole + D-Glyceraldehyde 3-phosphate (R02340, EC 4.2.1.20). Catalysed by tryptophan synthase alpha chain: trpA; tryptophan synthase beta chain: trpB.
* Indole => L-Tryptophan. L-Serine + Indole <=> L-Tryptophan + H2O (R00674, EC 4.2.1.20). Catalysed by tryptophan synthase alpha chain: trpA; tryptophan synthase beta chain: trpB.

Compounds on the reference map, across all species
Phosphoenolpyruvate; L-Tryptophan; L-Phenylalanine; L-Tyrosine; Anthranilate; 5-Phospho-alpha-D-ribose 1-diphosphate; Phenylpyruvate; 3,4-Dihydroxybenzoate; Chorismate; Prephenate; D-Erythrose 4-phosphate; Quinate; D-Fructose 1,6-bisphosphate; L-Aspartate 4-semialdehyde; Indole; Shikimate; 3-Hydroxybenzoate; L-Arogenate; 3-Dehydroquinate; D-Fructose 1-phosphate; 3-(4-Hydroxyphenyl)pyruvate; 5-O-(1-Carboxyvinyl)-3-phosphoshikimate; 1-(2-Carboxyphenylamino)-1-deoxy-D-ribulose 5-phosphate; 3-Dehydroshikimate; Shikimate 3-phosphate; Indoleglycerol phosphate; N-(5-Phospho-D-ribosyl)anthranilate; 2-Dehydro-3-deoxy-D-arabino-heptonate 7-phosphate; 6-Deoxy-5-ketofructose 1-phosphate; 2-Amino-3,7-dideoxy-D-threo-hept-6-ulosonic acid; L-Homophenylalanine; 2-Oxo-4-phenylbutyric acid; 2-Benzylmalic acid; 3-Benzylmalic acid; (4R,5R)-4,5-Dihydroxycyclohexa-1(6),2-diene-1-carboxylate

The pathway described above: Phenylalanine, tyrosine and tryptophan biosynthesis - Cellvibrio japonicus
KEGG pathway cja00400
Class: Metabolism > Amino acid metabolism

Modules complete in this genome
* Shikimate pathway, phosphoenolpyruvate + erythrose-4P => chorismate (M00022)
* Tryptophan biosynthesis, chorismate => tryptophan (M00023)

Related pathways
* Glycolysis / Gluconeogenesis; Pentose phosphate pathway; Ubiquinone and other terpenoid-quinone biosynthesis; Tyrosine metabolism; Phenylalanine metabolism; Benzoate degradation; Tryptophan metabolism; Staurosporine biosynthesis; Carbon fixation by Calvin cycle; Folate biosynthesis
